Aminoacyl-tRNA biosynthesis in Holdemania filiformis (metagenomic species pangenome msp_1556)
Subsystem of Gut microbiome atlas model msp_1556, a genome-scale metabolic model of Holdemania filiformis (metagenomic species pangenome msp_1556). It holds 12 reactions.
The model file names no subsystems; reactions are grouped by the subsystem or pathway that their identifiers have in BiGG, VMH, KEGG or MetaCyc, so a group may be only a fragment of its pathway.

1. L-Tyrosine:tRNA(Tyr) ligase (AMP-forming), EC 6.1.1.1
   ATP + H+ + L-Tyrosine + tRNA(Tyr) → PPi + AMP + L-Tyrosyl-tRNA(Tyr)  (cytosol)

2. L-Arginine:tRNA(Arg) ligase (AMP-forming), EC 6.1.1.19
   ATP + L-Arginine + H+ + tRNA(Arg) → PPi + AMP + L-Arginyl-tRNA  (cytosol)

3. L-Asparagine:tRNA(Asn) ligase (AMP-forming), EC 6.1.1.22
   ATP + H+ + L-Asparagine + tRNA(Asn) → PPi + AMP + Asn-tRNA(Asn)  (cytosol)

4. L-Cysteine:tRNA(Cys) ligase (AMP-forming), EC 6.1.1.16
   ATP + H+ + L-Cysteine + tRNA(Cys) → PPi + AMP + L-Cysteinyl-tRNA(Cys)  (cytosol)

5. Glycine:tRNA(Gly) ligase (AMP-forming), EC 6.1.1.14
   ATP + Glycine + H+ + tRNA(Gly) → PPi + AMP + Glycyl-tRNA(Gly)  (cytosol)

6. L-Isoleucine:tRNA(Ile) ligase (AMP-forming), EC 6.1.1.5
   ATP + H+ + L-Isoleucine + tRNA(Ile) → PPi + AMP + L-Isoleucyl-tRNA(Ile)  (cytosol)

7. L-Leucine:tRNA(Leu) ligase (AMP-forming), EC 6.1.1.4
   ATP + H+ + L-Leucine + tRNA(Leu) → PPi + AMP + L-Leucyl-tRNA  (cytosol)

8. L-Methionine:tRNAMet ligase (AMP-forming), EC 6.1.1.10
   ATP + L-Methionine + H+ + tRNA(Met) → PPi + AMP + L-Methionyl-tRNA  (cytosol)

9. L-Phenylalanine:tRNA(Ala) ligase (AMP-forming), EC 6.1.1.20
   ATP + L-Phenylalanine + H+ + tRNA(Phe) → PPi + AMP + L-Phenylalanyl-tRNA(Phe)  (cytosol)

10. L-Serine:tRNA(Ser) ligase (AMP-forming), EC 6.1.1.11
   ATP + L-Serine + tRNA(Ser) → PPi + AMP + L-Seryl-tRNA(Ser)  (cytosol)

11. L-Valine:tRNAVal ligase (AMP-forming), EC 6.1.1.9
   ATP + H+ + L-Valine + tRNA(Val) → PPi + AMP + L-Valyl-tRNA(Val)  (cytosol)

12. L-Aspartate:tRNA(Asp) ligase (AMP-forming), EC 6.1.1.12, 6.1.1.23
   ATP + L-Aspartate + H+ + tRNA(Asp) → PPi + AMP + L-Aspartyl-tRNA(Asp)  (cytosol)